One subsystem of 2008672.3 (emmamglass/ProbioticsAndWomensHealth), a genome-scale metabolic model of Avrilella dinanensis: 21 reactions and 23 genes.
The model file names no subsystems; reactions are grouped by the subsystem or pathway that their identifiers have in BiGG, VMH, KEGG or MetaCyc, so a group may be only a fragment of its pathway.
Identifiers like myr:MYRA21_1478 are KEGG genes, often of other species, which seem to stand in for this genome's matching genes.

reaction | equation | compartment | EC | gene rule | PMID
L-Cystine L-Cysteine-Lyase (Deaminating) | L-Cystine + H2O ⇌ Thiocysteine + NH3 + Pyruvate | cytosol | 4.4.1.1, 4.4.1.8 | myr:MYRA21_1478 or fki:FK004_03850 | -
L-Serine hydro-lyase (deaminating) | L-Serine ⇌ Dehydroalanine + H2O | cytosol | 4.3.1.17 | myr:MYRA21_2307 | -
Homoserine O-Succinyltransferase | Succinyl-CoA + L-Homoserine → O-Succinyl-L-homoserine + CoA | cytosol | 2.3.1.46 | meye:TL18_05865 or myr:MYRA21_1477 | -
Acetyl-CoA:L-homoserine O-acetyltransferase | Acetyl-CoA + L-Homoserine → O-Acetyl-L-homoserine + CoA | cytosol | 2.3.1.31 | meye:TL18_05865 or myr:MYRA21_1477 | -
O-Acetyl-L-Homoserine:Hydrogen Sulfide S-(3-Amino-3-Carboxypropyl)Transferase | H2S + O-Acetyl-L-homoserine → Acetate + Homocysteine | cytosol | 2.5.1.49, 4.2.99.10 | mpw:MPR_0307 | -
5-Methyltetrahydropteroyltriglutamate---Homocysteine S-Methyltransferase | 5-Methyltetrahydropteroyltri-L-glutamate + Homocysteine → L-Methionine + Tetrahydropteroyltri-L-glutamate | cytosol | 2.1.1.14 | fjg:BB050_02808 | -
L-Methionine methanethiol-lyase (deaminating) | H2O + L-Methionine → MTTL + NH3 + 2-Oxobutyrate | cytosol | 4.4.1.11 | tje:TJEJU_0850 | -
5-Methyltetrahydrofolate:L-homocysteine S-methyltransferase | 5-Methyltetrahydrofolate + Homocysteine ⇌ L-Methionine + Tetrahydrofolate | cytosol | 2.1.1.13 | daa:AKL17_2636 | -
2-keto-4-methylthiobutyrate transamination | 4-methylthio 2-oxobutyrate + L-Glutamate ⇌ 2-Oxoglutarate + L-Methionine | cytosol | 2.6.1.5, 2.6.1.57 | mdv:C5Q96_00430 | -
L-Cysteate:2-oxoglutarate aminotransferase | L-Cysteate + 2-Oxoglutarate ⇌ 3-Sulfopyruvate + L-Glutamate | cytosol | 2.6.1.1 | fpo:FPG3_02165 or fin:KQS_08725 | -
3-Sulfino-L-Alanine:2-Oxoglutarate Aminotransferase | 3-Sulfinoalanine + 2-Oxoglutarate ⇌ 3-Sulfinopyruvate + L-Glutamate | cytosol | 2.6.1.1 | fpo:FPG3_02165 or fin:KQS_08725 | -
CGT | Mercaptopyruvate + L-Glutamate ⇌ 2-Oxoglutarate + L-Cysteine | cytosol | 2.6.1.1, 2.6.1.3 | fpo:FPG3_02165 or fin:KQS_08725 | -
L-Cysteine Hydrogen-Sulfide-Lyase (Deaminating; Pyruvate-Forming) | L-Cysteine + H2O → NH3 + Pyruvate + H2S + H+ | cytosol | 4.1.99.1, 4.4.1.1, 4.4.1.28 | myr:MYRA21_1478 or fki:FK004_03850 | -
Cysteine Synthase | H2S + O-Acetyl-L-serine → Acetate + L-Cysteine | cytosol | 2.5.1.47, 2.5.1.65 | pfla:Pflav_073950 | -
Methionine Adenosyltransferase | H2O + ATP + L-Methionine → Phosphate + PPi + S-Adenosyl-L-methionine + H+ | cytosol | 2.5.1.6 | myr:MYRA21_2371 | -
DNA (cytosine-5-)-methyltransferase | DNA cytosine + S-Adenosyl-L-methionine ⇌ DNA 5-methylcytosine + S-Adenosyl-homocysteine + H+ | cytosol | 2.1.1.37 | fco:FCOL_07565 or mgy:MGMSRv2__4029 or flm:MY04_2172 or mani:DP067_03585 or ank:AnaeK_3948 | -
ADENOSYLHOMOCYSTEINASE-RXN | H2O + S-Adenosyl-homocysteine ⇌ Homocysteine + Adenosine | cytosol | 3.3.1.1 | fse:DI487_08685 | -
L-methionine:oxidized-thioredoxin S-oxidoreductase | H2O + L-Methionine + trdox ⇌ L-Methionine S-oxide + trdrd | cytosol | 1.8.4.13, 1.8.4.14 | marb:CJ263_10845 | -
Serine Acetyltransferase | Acetyl-CoA + L-Serine ⇌ CoA + O-Acetyl-L-serine | cytosol | 2.3.1.30 | pste:PSTEL_24240 | -
Putrescine Aminopropyltransferase | S-Adenosylmethioninamine + Putrescine ⇌ Spermidine + H+ + 5-Methylthioadenosine | cytosol | 2.5.1.16 | fsn:GS03_02274 | -
S-Adenosylmethioninamine:Spermidine 3-Aminopropyltransferase | Spermine + H+ + 5-Methylthioadenosine ⇌ Spermidine + S-Adenosylmethioninamine | cytosol | 2.5.1.16, 2.5.1.22 | fsn:GS03_02274 | -

Genes: myr:MYRA21_1478, fki:FK004_03850, fjg:BB050_02808, myr:MYRA21_2307, fco:FCOL_07565, mgy:MGMSRv2__4029, flm:MY04_2172, mani:DP067_03585, ank:AnaeK_3948, pfla:Pflav_073950, tje:TJEJU_0850, daa:AKL17_2636, fpo:FPG3_02165, fin:KQS_08725, fsn:GS03_02274, meye:TL18_05865, myr:MYRA21_1477, mdv:C5Q96_00430, myr:MYRA21_2371, mpw:MPR_0307, fse:DI487_08685, marb:CJ263_10845, pste:PSTEL_24240

Subsystem: Cysteine and methionine metabolism